# Arginine biosynthesis - Babesia microti
KEGG pathway bmic00220
Organism: Babesia microti (Eukaryotes > Protists > Alveolates > Apicomplexans)
Projected from a reference pathway through KEGG orthologs, so not all of it need apply to this organism.
Class: Metabolism > Amino acid metabolism

Reactions
* L-Glutamate <=> Ammonia. L-Glutamate + NAD+ + H2O <=> 2-Oxoglutarate + Ammonia + NADH + H+ (R00243, EC 1.4.1.2). Catalysed by glutamate dehydrogenase: BMR1_01G01990.
* L-Glutamate <=> Ammonia. L-Glutamate + NADP+ + H2O <=> 2-Oxoglutarate + Ammonia + NADPH + H+ (R00248, EC 1.4.1.4). Catalysed by glutamate dehydrogenase (NADP+): BMR1_03g03380.
* 2-Oxoglutarate => L-Glutamate. L-Aspartate + 2-Oxoglutarate <=> Oxaloacetate + L-Glutamate (R00355, EC 2.6.1.1). Catalysed by aspartate aminotransferase, cytoplasmic: BmR1_04g07040.
